Glycolysis in Paucilactobacillus suebicus DSM 5007 = KCTC 3549

Class: Carbohydrate degradation. Proteins placed by automatic annotation (unreviewed entries).

Sub-pathway: D-glyceraldehyde 3-phosphate and glycerone phosphate from D-glucose
Step 2 of 4: glucose-6-phosphate isomerase (EC 5.3.1.9). Genes: pgi (FD16_GL000112, A0A0R1W774)
  alpha-D-glucose 6-phosphate = beta-D-fructose 6-phosphate [RHEA:11816]

Sub-pathway: D-glyceraldehyde 3-phosphate from glycerone phosphate
Step 1 of 1: triose-phosphate isomerase (EC 5.3.1.1). Genes: tpiA (FD16_GL000146, A0A0R1WD49)
  D-glyceraldehyde 3-phosphate = dihydroxyacetone phosphate [RHEA:18585]

Sub-pathway: pyruvate from D-glyceraldehyde 3-phosphate
Step 2 of 5: phosphoglycerate kinase (EC 2.7.2.3). Genes: pgk (FD16_GL000147, A0A0R1W7B1)
  (2R)-3-phosphoglycerate + ATP = (2R)-3-phospho-glyceroyl phosphate + ADP [RHEA:14801]
Step 3 of 5: phosphoglycerate mutase (2,3-diphosphoglycerate-dependent) (EC 5.4.2.11); phosphoglycerate mutase (2,3-diphosphoglycerate-independent) (EC 5.4.2.12). Genes: gpmA (FD16_GL001200, A0A0R1VYK5), gpmA (FD16_GL001012, A0A0R1W021)
  (2R)-2-phosphoglycerate = (2R)-3-phosphoglycerate [RHEA:15901]
Step 4 of 5: phosphopyruvate hydratase (EC 4.2.1.11). Genes: eno (FD16_GL000334, A0A0R1W2E3), eno (FD16_GL000145, A0A0R1W6P1)
  (2R)-2-phosphoglycerate = phosphoenolpyruvate + H2O [RHEA:10164]
Step 5 of 5: pyruvate kinase (EC 2.7.1.40). Genes: FD16_GL000313 (A0A0R1W3H0)
  pyruvate + ATP = phosphoenolpyruvate + ADP + H(+) [RHEA:18157]
